One subsystem of EMBL GEMs Actinobacillus succinogenes 130Z, a genome-scale metabolic model of Actinobacillus succinogenes 130Z: 3 reactions and 3 genes.
The model file names no subsystems; reactions are grouped by the subsystem or pathway that their identifiers have in BiGG, VMH, KEGG or MetaCyc, so a group may be only a fragment of its pathway.

reaction | equation | compartment | EC | gene rule | PMID
Adenylate kinase | CMP + CTP <=> 2 CDP | cytosol | - | WP_012073547.1 | -
Adenylate kinase | CTP + DCMP <=> CDP + DCDP | cytosol | - | WP_012073547.1 | -
Sulfate adenylyltransferase | ATP + H+ + Sulfate => Adenosine 5'-phosphosulfate + Diphosphate | cytosol | 2.7.7.4 | WP_012073417.1 and WP_012073418.1 | -

Subsystem: Nucleotides